Organism: Thorsellia anophelis DSM 18579. Proteins placed by automatic annotation (unreviewed entries).

Sub-pathway: 3-deoxy-D-manno-octulosonate from D-ribulose 5-phosphate
Step 2 of 3: 3-deoxy-8-phosphooctulonate synthase (EC 2.5.1.55). Genes: kdsA (SAMN02583745_01427, A0A1I0BZ55)
  D-arabinose 5-phosphate + phosphoenolpyruvate + H2O = 3-deoxy-alpha-D-manno-2-octulosonate-8-phosphate + phosphate [RHEA:14053]
Step 3 of 3: 3-deoxy-manno-octulosonate-8-phosphatase (EC 3.1.3.45). Genes: SAMN02583745_00846 (A0A1I0A9B2)
  3-deoxy-alpha-D-manno-2-octulosonate-8-phosphate + H2O = 3-deoxy-alpha-D-manno-oct-2-ulosonate + phosphate [RHEA:11500]

Pathway: 3-deoxy-D-manno-octulosonate biosynthesis (carbohydrate biosynthesis) in Thorsellia anophelis DSM 18579.
